Pyrimidine salvage in Enterococcus faecalis V583

Genome GCF_000007785.1 (Bacilli); 10 of 11 orthologous groups present.

- Cdd, Cytidine deaminase (COG0295; EC 3.5.4.5): EF_RS00805 (WP_002387503.1, 154 aa)
  (1) cytidine + H2O + H(+) = uridine + NH4(+). (2) 2'-deoxycytidine + H2O + H(+) = 2'-deoxyuridine + NH4(+)
- SsnA, Cytosine deaminase (COG0402; EC 3.5.4.1): EF_RS01890 (WP_002387661.1, 403 aa), EF_RS01950 (WP_002387665.1, 407 aa), EF_RS05135 (WP_025191475.1, 416 aa), EF_RS05140 (WP_002379298.1, 405 aa), EF_RS05910 (WP_002386645.1, 442 aa), EF_RS11550 (WP_002379675.1, 461 aa), EF_RS12265 (WP_002359625.1, 444 aa)
  cytosine + H2O + H(+) = uracil + NH4(+)
- Upp, Uracil phosphoribosyltransferase (COG0035; EC 2.4.2.9): EF_RS12115 (WP_002356624.1, 209 aa)
  UMP + diphosphate = 5-phospho-alpha-D-ribose 1-diphosphate + uracil
- PyrR, Uracil phosphoribosyltransferase (COG2065; EC 2.4.2.9): EF_RS08275 (WP_002357409.1, 178 aa)
  UMP + diphosphate = 5-phospho-alpha-D-ribose 1-diphosphate + uracil
- Udk, Uridine kinase (COG0572; EC 2.7.1.48): EF_RS03930 (WP_002355702.1, 209 aa)
  (1) uridine + ATP = UMP + ADP + H(+). (2) cytidine + ATP = CMP + ADP + H(+)
- DeoA, Thymidine phosphorylase (COG0213; EC 2.4.2.4): EF_RS00795 (WP_002356165.1, 433 aa)
  thymidine + phosphate = 2-deoxy-alpha-D-ribose 1-phosphate + thymine
- NrdB, Ribonucleotide reductase beta subunit (COG0208; EC 1.17.4.1): EF_RS02315 (WP_002355357.1, 321 aa)
  a 2'-deoxyribonucleoside 5'-diphosphate + [thioredoxin]-disulfide + H2O = a ribonucleoside 5'-diphosphate + [thioredoxin]-dithiol
- NrdA, Ribonucleotide reductase alpha subunit (COG0209; EC 1.17.4.1): EF_RS02320 (WP_002355358.1, 719 aa)
  a 2'-deoxyribonucleoside 5'-diphosphate + [thioredoxin]-disulfide + H2O = a ribonucleoside 5'-diphosphate + [thioredoxin]-dithiol
- Tdk, Thymidine kinase (COG1435; EC 2.7.1.21): EF_RS12140 (WP_002387135.1, 194 aa)
  thymidine + ATP = dTMP + ADP + H(+)
- URH1, Pyrimidine-specific ribonucleoside hydrolase (COG1957; EC 3.2.2.8): EF_RS09205 (WP_002383111.1, 317 aa), EF_RS12285 (WP_002379714.1, 324 aa)
  a pyrimidine ribonucleoside + H2O = a pyrimidine nucleobase + D-ribose
Not found in this genome: Udp (COG2820)
